L-isoleucine biosynthesis in Gilliamella bombicola

Class: Amino-acid biosynthesis. Proteins placed by automatic annotation (unreviewed entries).

Sub-pathway: 2-oxobutanoate from L-threonine
Step 1 of 1: threonine ammonia-lyase (EC 4.3.1.19). Genes: ilvA (GA0061081_10354, A0A1C4AN64)
  L-threonine = 2-oxobutanoate + NH4(+) [RHEA:22108]

Sub-pathway: L-isoleucine from 2-oxobutanoate
Step 1 of 4: acetolactate synthase (EC 2.2.1.6). Genes: GA0061081_10350 (A0A1C4AMW7), GA0061081_11349 (A0A1C4D5B0), GA0061081_11350 (A0A1C4D5E2)
  2 pyruvate + H(+) = (2S)-2-acetolactate + CO2 [RHEA:25249]
Step 2 of 4: ketol-acid reductoisomerase (NADP(+)) (EC 1.1.1.86); ketol-acid reductoisomerase [NAD(P)(+)] (EC 1.1.1.383). Genes: ilvC (GA0061081_10319, A0A1C4AKH1)
  (2R)-2,3-dihydroxy-3-methylbutanoate + NADP(+) = (2S)-2-acetolactate + NADPH + H(+) [RHEA:22068]
  (2R,3R)-2,3-dihydroxy-3-methylpentanoate + NADP(+) = (S)-2-ethyl-2-hydroxy-3-oxobutanoate + NADPH + H(+) [RHEA:13493]
Step 3 of 4: dihydroxy-acid dehydratase (EC 4.2.1.9). Genes: ilvD (GA0061081_10353, A0A1C4AND9)
  (2R,3R)-2,3-dihydroxy-3-methylpentanoate = (S)-3-methyl-2-oxopentanoate + H2O [RHEA:27694]
  (2R)-2,3-dihydroxy-3-methylbutanoate = 3-methyl-2-oxobutanoate + H2O [RHEA:24809]
Step 4 of 4: branched-chain-amino-acid transaminase (EC 2.6.1.42). Genes: ilvE (GA0061081_10352, A0A1C4AN71)
  L-leucine + 2-oxoglutarate = 4-methyl-2-oxopentanoate + L-glutamate [RHEA:18321]
  L-valine + 2-oxoglutarate = 3-methyl-2-oxobutanoate + L-glutamate [RHEA:24813]
  L-isoleucine + 2-oxoglutarate = (S)-3-methyl-2-oxopentanoate + L-glutamate [RHEA:24801]
